Ubiquinone biosynthesis in Brevundimonas mediterranea

Class: Cofactor biosynthesis. Proteins placed by automatic annotation (unreviewed entries).

Member: 4-hydroxybenzoate polyprenyltransferase (EC 2.5.1.39). Genes: ubiA (BREV_BREV_03583, A0A7Z8Y2B7)
  all-trans-octaprenyl diphosphate + 4-hydroxybenzoate = 4-hydroxy-3-(all-trans-octaprenyl)benzoate + diphosphate [RHEA:27782]
Member: 2-methoxy-6-polyprenyl-1,4-benzoquinol methylase (EC 2.1.1.201); demethylmenaquinone methyltransferase (EC 2.1.1.163). Genes: ubiE (BREV_BREV_03329, A0A7Z9C5J3)
  a 2-methoxy-6-(all-trans-polyprenyl)benzene-1,4-diol + S-adenosyl-L-methionine = a 5-methoxy-2-methyl-3-(all-trans-polyprenyl)benzene-1,4-diol + S-adenosyl-L-homocysteine + H(+) [RHEA:28286]
  a 2-demethylmenaquinol + S-adenosyl-L-methionine = a menaquinol + S-adenosyl-L-homocysteine + H(+) [RHEA:42640]
Member: 3-demethylubiquinol 3-O-methyltransferase (EC 2.1.1.64); 2-polyprenyl-6-hydroxyphenol methylase (EC 2.1.1.222). Genes: ubiG_2 (BREV_BREV_01562, A0A7Z8Y3R0)
  a 3-demethylubiquinol + S-adenosyl-L-methionine = a ubiquinol + S-adenosyl-L-homocysteine + H(+) [RHEA:44380]
  a 3-(all-trans-polyprenyl)benzene-1,2-diol + S-adenosyl-L-methionine = a 2-methoxy-6-(all-trans-polyprenyl)phenol + S-adenosyl-L-homocysteine + H(+) [RHEA:31411]
Member: 3-demethoxyubiquinol 3-hydroxylase (EC 1.14.99.60). Genes: coq7 (BREV_BREV_03264, A0A7Z8Y190)
  a 5-methoxy-2-methyl-3-(all-trans-polyprenyl)benzene-1,4-diol + AH2 + O2 = a 3-demethylubiquinol + A + H2O [RHEA:50908]
Other members. Genes: yhbU (BREV_BREV_00719, A0A6G7EM40), ubiF (BREV_BREV_02602, A0A7Z8Y652), ubiV (BREV_BREV_00720, A0A7Z8Y6V4), ubiB (BREV_BREV_03328, A0A7Z9C5E8), ubiI (BREV_BREV_01899, A0A7Z9C5Q8)
